# Aminoacyl-tRNA biosynthesis - Gymnodinialimonas sp. 57CJ19
KEGG pathway gyj00970
Organism: Gymnodinialimonas sp. 57CJ19 (Prokaryotes > Bacteria > Alphaproteobacteria > Gymnodinialimonas)
Projected from a reference pathway through KEGG orthologs, so not all of it need apply to this organism.
Class: Genetic Information Processing > Translation

Reactions:
- L-Tyrosine => L-Tyrosyl-tRNA(Tyr). ATP + L-Tyrosine + tRNA(Tyr) <=> AMP + Diphosphate + L-Tyrosyl-tRNA(Tyr) (R02918, EC 6.1.1.1). Catalysed by tyrosyl-tRNA synthetase: tyrS (AADW23_11655).
- L-Alanine => L-Alanyl-tRNA. ATP + L-Alanine + tRNA(Ala) <=> AMP + Diphosphate + L-Alanyl-tRNA (R03038, EC 6.1.1.7). Catalysed by alanyl-tRNA synthetase: alaS (AADW23_14880).
- L-Arginine => L-Arginyl-tRNA(Arg). ATP + L-Arginine + tRNA(Arg) <=> AMP + Diphosphate + L-Arginyl-tRNA(Arg) (R03646, EC 6.1.1.19). Catalysed by arginyl-tRNA synthetase: argS (AADW23_16645).
- L-Asparaginyl-tRNA(Asn) => L-Aspartyl-tRNA(Asn). L-Asparaginyl-tRNA(Asn) + L-Glutamate + Orthophosphate + ADP <=> L-Aspartyl-tRNA(Asn) + L-Glutamine + ATP + H2O (R04212, EC 6.3.5.6). Catalysed by aspartyl-tRNA(Asn)/glutamyl-tRNA(Gln) amidotransferase subunit A: AADW23_04800, gatA (AADW23_18205); aspartyl-tRNA(Asn)/glutamyl-tRNA(Gln) amidotransferase subunit B: gatB (AADW23_12010); aspartyl-tRNA(Asn)/glutamyl-tRNA(Gln) amidotransferase subunit C: gatC (AADW23_18200).
- L-Cysteine => L-Cysteinyl-tRNA(Cys). ATP + L-Cysteine + tRNA(Cys) <=> AMP + Diphosphate + L-Cysteinyl-tRNA(Cys) (R03650, EC 6.1.1.16). Catalysed by cysteinyl-tRNA synthetase: cysS (AADW23_15025).
- Glutaminyl-tRNA => L-Glutamyl-tRNA(Gln). Glutaminyl-tRNA + L-Glutamate + Orthophosphate + ADP <=> L-Glutamyl-tRNA(Gln) + L-Glutamine + ATP + H2O (R03905, EC 6.3.5.7). Catalysed by aspartyl-tRNA(Asn)/glutamyl-tRNA(Gln) amidotransferase subunit A: AADW23_04800, gatA; aspartyl-tRNA(Asn)/glutamyl-tRNA(Gln) amidotransferase subunit B: gatB; aspartyl-tRNA(Asn)/glutamyl-tRNA(Gln) amidotransferase subunit C: gatC.
- Glycine => Glycyl-tRNA(Gly). ATP + Glycine + tRNA(Gly) <=> AMP + Diphosphate + Glycyl-tRNA(Gly) (R03654, EC 6.1.1.14). Catalysed by glycyl-tRNA synthetase alpha chain: AADW23_15765; glycyl-tRNA synthetase beta chain: glyS (AADW23_15755).
- L-Histidine => L-Histidyl-tRNA(His). ATP + L-Histidine + tRNA(His) <=> AMP + Diphosphate + L-Histidyl-tRNA(His) (R03655, EC 6.1.1.21). Catalysed by histidyl-tRNA synthetase: hisS (AADW23_07515).
- L-Isoleucine => L-Isoleucyl-tRNA(Ile). ATP + L-Isoleucine + tRNA(Ile) <=> AMP + Diphosphate + L-Isoleucyl-tRNA(Ile) (R03656, EC 6.1.1.5). Catalysed by isoleucyl-tRNA synthetase: ileS (AADW23_08270).
- L-Leucine => L-Leucyl-tRNA. ATP + L-Leucine + tRNA(Leu) <=> AMP + Diphosphate + L-Leucyl-tRNA (R03657, EC 6.1.1.4). Catalysed by leucyl-tRNA synthetase: leuS (AADW23_04715).
- L-Lysine => L-Lysyl-tRNA. ATP + L-Lysine + tRNA(Lys) <=> AMP + Diphosphate + L-Lysyl-tRNA (R03658, EC 6.1.1.6). Catalysed by lysyl-tRNA synthetase, class I: AADW23_07835.
- L-Methionine => L-Methionyl-tRNA. ATP + L-Methionine + tRNA(Met) <=> AMP + Diphosphate + L-Methionyl-tRNA (R03659, EC 6.1.1.10). Catalysed by methionyl-tRNA synthetase: metG (AADW23_09705).
- L-Methionyl-tRNA + 10-Formyltetrahydrofolate <=> Tetrahydrofolate + N-Formylmethionyl-tRNA (R03940, EC 2.1.2.9). Catalysed by methionyl-tRNA formyltransferase: fmt (AADW23_05025).
- L-Phenylalanine => L-Phenylalanyl-tRNA(Phe). ATP + L-Phenylalanine + tRNA(Phe) <=> AMP + Diphosphate + L-Phenylalanyl-tRNA(Phe) (R03660, EC 6.1.1.20). Catalysed by phenylalanyl-tRNA synthetase alpha chain: pheS (AADW23_04955); phenylalanyl-tRNA synthetase beta chain: pheT (AADW23_04960).
- L-Proline => L-Prolyl-tRNA(Pro). ATP + L-Proline + tRNA(Pro) <=> AMP + Diphosphate + L-Prolyl-tRNA(Pro) (R03661, EC 6.1.1.15). Catalysed by prolyl-tRNA synthetase: proS (AADW23_18800).
- L-Serine => L-Seryl-tRNA(Ser). ATP + L-Serine + tRNA(Ser) <=> AMP + Diphosphate + L-Seryl-tRNA(Ser) (R03662, EC 6.1.1.11). Catalysed by seryl-tRNA synthetase: serS (AADW23_18745).
- L-Threonine => L-Threonyl-tRNA(Thr). ATP + L-Threonine + tRNA(Thr) <=> AMP + Diphosphate + L-Threonyl-tRNA(Thr) (R03663, EC 6.1.1.3). Catalysed by threonyl-tRNA synthetase: thrS (AADW23_18665).
- L-Tryptophan => L-Tryptophanyl-tRNA(Trp). ATP + L-Tryptophan + tRNA(Trp) <=> AMP + Diphosphate + L-Tryptophanyl-tRNA(Trp) (R03664, EC 6.1.1.2). Catalysed by tryptophanyl-tRNA synthetase: trpS (AADW23_01040).
- L-Valine => L-Valyl-tRNA(Val). ATP + L-Valine + tRNA(Val) <=> AMP + Diphosphate + L-Valyl-tRNA(Val) (R03665, EC 6.1.1.9). Catalysed by valyl-tRNA synthetase: AADW23_08225.
- L-Aspartate => L-Aspartyl-tRNA(Asp). tRNA(Asp) + L-Aspartate + ATP <=> L-Aspartyl-tRNA(Asp) + Diphosphate + AMP (R05577, EC 6.1.1.12). Catalysed by aspartyl-tRNA synthetase: aspS (AADW23_09605).
- L-Glutamate => L-Glutamyl-tRNA(Glu). tRNA(Glu) + L-Glutamate + ATP <=> L-Glutamyl-tRNA(Glu) + Diphosphate + AMP (R05578, EC 6.1.1.17). Catalysed by glutamyl-tRNA synthetase: gltX (AADW23_07750), gltX (AADW23_11900).
- L-Serine => L-Seryl-tRNA(Sec). ATP + L-Serine + tRNA(Sec) <=> AMP + Diphosphate + L-Seryl-tRNA(Sec) (R08218, EC 6.1.1.11). Catalysed by seryl-tRNA synthetase: serS.

Other genes on the map:
- AADW23_01185: tRNA-Ala [K14218]
- AADW23_02305: tRNA-Ala [K14218]
- AADW23_00855: tRNA-Arg [K14219]
- AADW23_04210: tRNA-Arg [K14219]
- AADW23_05870: tRNA-Arg [K14219]
- AADW23_12695: tRNA-Arg [K14219]
- AADW23_11835: tRNA-Asn [K14220]
- AADW23_14215: tRNA-Asp [K14221]
- AADW23_14220: tRNA-Asp [K14221]
- AADW23_17245: tRNA-Cys [K14222]
- AADW23_07640: tRNA-Gln [K14223]
- AADW23_09850: tRNA-Glu [K14224]
- AADW23_10485: tRNA-Gly [K14225]
- AADW23_14945: tRNA-Gly [K14225]
- AADW23_16035: tRNA-Gly [K14225]
- AADW23_08555: tRNA-His [K14226]
- AADW23_02310: tRNA-Ile [K14227]
- AADW23_03795: tRNA-Leu [K14228]
- AADW23_14130: tRNA-Leu [K14228]
- AADW23_16585: tRNA-Leu [K14228]
- AADW23_18030: tRNA-Leu [K14228]
- AADW23_04240: tRNA-Lys [K14229]
- AADW23_02290: tRNA-Met [K14230]
- AADW23_07305: tRNA-Met [K14230]
- AADW23_11860: tRNA-Ile [K14230]
- AADW23_10655: tRNA-Phe [K14231]
- AADW23_11605: tRNA-Pro [K14232]
- AADW23_14040: tRNA-Pro [K14232]
- AADW23_00750: tRNA-Ser [K14233]
- AADW23_08735: tRNA-Ser [K14233]
- AADW23_13440: tRNA-Ser [K14233]
- AADW23_14835: tRNA-Ser [K14233]
- AADW23_02835: tRNA-Thr [K14234]
- AADW23_10560: tRNA-Thr [K14234]
- AADW23_15330: tRNA-Thr [K14234]
- AADW23_05445: tRNA-Trp [K14235]
- AADW23_16095: tRNA-Tyr [K14236]
- AADW23_02390: tRNA-Val [K14237]
- AADW23_14240: tRNA-Val [K14237]
- AADW23_14275: tRNA-Val [K14237]
